Autophagy - animal - Amphiprion ocellaris (clown anemonefish)
KEGG pathway aoce04140
Organism: Amphiprion ocellaris (clown anemonefish) (Eukaryotes > Animals > Fishes > other Teleostei)
The steps and any description are KEGG's general ones. This genome's genes are matched to them by orthology.
Class: Cellular Processes > Transport and catabolism

Autophagy (or macroautophagy) is a cellular catabolic pathway involving in protein degradation, organelle turnover, and non-selective breakdown of cytoplasmic components, which is evolutionarily conserved among eukaryotes and exquisitely regulated. This progress initiates with production of the autophagosome, a double-membrane intracellular structure of reticular origin that engulfs cytoplasmic contents and ultimately fuses with lysosomes for cargo degradation. Autophagy is regulated in response to extra- or intracellular stress and signals such as starvation, growth factor deprivation and ER stress. Constitutive level of autophagy plays an important role in cellular homeostasis and maintains quality control of essential cellular components.

[Interactions and regulation (reference wiring, genes placed by orthology)]
* The complex of igf1ra/igf1rb + ins/insb/111566177 [INS] activates irs2b group (irs2b, irs4b, si:ch73-335l21.1, si:ch211-284e13.4, 111566540 [IRS2]).
* The complex of igf1ra/igf1rb + ins/insb/111566177 [INS] indirectly activates hrasa group (hrasa, kras, mrasa, rras2, rras, zgc:55558).
* irs2b group activates pik3cb group (pik3cb, pik3cd, pik3r3b, pik3r2, pik3r1, 111581473 [PIK3CA_B_D], zgc:158659, 111588464 [PIK3CA_B_D], 111569137 [PIK3R1_2_3], 111573943 [PIK3R1_2_3], 111587052 [PIK3R1_2_3]).
* pik3cb group activates Phosphatidylinositol-3,4,5-trisphosphate by phosphorylation.
* Phosphatidylinositol-3,4,5-trisphosphate activates pdpk1b.
* pdpk1b activates akt2 group (akt2, akt1, akt3a, akt3b, 111584424 [AKT], 129348407 [AKT]) by phosphorylation.
* akt2 group inhibits the complex of tsc2 + tsc1b by phosphorylation.
* The complex of tsc2 + tsc1b inhibits rhebl1/rheb/111576980 [RHEB].
* rhebl1/rheb/111576980 [RHEB] activates the complex of rptor + deptor/si:dkeyp-97e7.9 + mtor + akt1s1 + mlst8.
* The complex of rptor + deptor/si:dkeyp-97e7.9 + mtor + akt1s1 + mlst8 activates igbp1 and rps6kb1a/rps6kb1b/111579842 [RPS6KB].
* The complex of rptor + deptor/si:dkeyp-97e7.9 + mtor + akt1s1 + mlst8 inhibits ulk1b/ulk1a/ulk2 and atg13 by phosphorylation.
* rps6kb1a/rps6kb1b/111579842 [RPS6KB] indirectly inhibits irs2b group.
* igbp1 activates ppp2cab/111583211 [PPP2C]/111586466 [PPP2C].
* ppp2cab/111583211 [PPP2C]/111586466 [PPP2C] inhibits ulk1b/ulk1a/ulk2 by dephosphorylation.
* ulk1b/ulk1a/ulk2 activates atg2b/atg2a, rb1cc1, atg13, becn1, ambra1b and smcr8a/smcr8b by phosphorylation.
* ulk1b/ulk1a/ulk2 activates atg14.
* ulk1b/ulk1a/ulk2 binds atg101.
* atg13 activates atg9b/atg9a, atg14 and vmp1/111566699 [VMP1].
* atg13 binds rb1cc1 and atg101.
* rb1cc1 activates atg16l1/atg16l2/129349380 [ATG16L1].
* vmp1/111566699 [VMP1] activates becn1.
* becn1 activates nrbf2b and pik3c3.
* nrbf2b activates pik3c3.
* pik3c3 activates 1-Phosphatidyl-D-myo-inositol by phosphorylation.
* atg14 activates nrbf2b.
* atg14 binds becn1.
* atg2b/atg2a binds wipi1/wipi2/wdr45b.
* wipi1/wipi2/wdr45b activates atg16l1/atg16l2/129349380 [ATG16L1].
* ambra1b activates becn1 by phosphorylation.
* ambra1b activates traf6.
* traf6 activates ulk1b/ulk1a/ulk2 by ubiquitination.
* hrasa group indirectly activates pdpk1b.
* hrasa group activates raf1a.
* raf1a activates map2k1/map2k2a/map2k2b by phosphorylation.
* map2k1/map2k2a/map2k2b activates mapk3/mapk1 by phosphorylation.
* mapk3/mapk1 activates the complex of tsc2 + tsc1b by phosphorylation.
* ptenb/ptena inhibits Phosphatidylinositol-3,4,5-trisphosphate by dephosphorylation.
* deptor/si:dkeyp-97e7.9 inhibits mtor.
* The complex of tbk1 + tank activates smcr8a/smcr8b by phosphorylation.
* The complex of c9orf72 + wdr41 + smcr8a/smcr8b activates rab8a group (rab8a, rab42a, rab39b, 111570617 [RAB8A], 111573051 [RAB39B]).
* rab8a group binds GDP.
* rab8a group binds GTP.
* rab8a group activates sqstm1.
* rab1ba/111564302 [RAB1A]/111583301 [RAB1A] activates c9orf72.
* c9orf72 binds ulk1b/ulk1a/ulk2, atg13 and rb1cc1.
* epas1a/hif1aa/hif1al indirectly activates ddit4/111573893 [DDIT4] and bnip4/zgc:73226.
* bnip4/zgc:73226 inhibits rhebl1/rheb/111576980 [RHEB] and the complex of 111579931 [BCL2]/111588684 [BCL2] + bcl2l1/111573969 [BCL2L1].
* The complex of 111579931 [BCL2]/111588684 [BCL2] + bcl2l1/111573969 [BCL2L1] inhibits becn1.
* ddit4/111573893 [DDIT4] activates the complex of tsc2 + tsc1b.
* prkcda activates mapk9 group (mapk9, mapk10, mapk8a, mapk8b).
* mapk9 group inhibits the complex of 111579931 [BCL2]/111588684 [BCL2] + bcl2l1/111573969 [BCL2L1] by phosphorylation.
* The complex of rraga + rragd/rragcb/rragca activates the complex of rptor + deptor/si:dkeyp-97e7.9 + mtor + akt1s1 + mlst8.
* mlst8 binds mtor.
* stk11 activates prkaa1/prkaa2 by phosphorylation.
* prkaa1/prkaa2 activates the complex of tsc2 + tsc1b by phosphorylation.
* prkaa1/prkaa2 inhibits rptor by phosphorylation.
* rptor binds mtor.
* 111582245 [CAMKK2] activates prkaa1/prkaa2 by phosphorylation.
* map3k7 activates prkaa1/prkaa2 by phosphorylation.
* prkacaa group (prkacaa, prkacab, prkacbb, prkacba) inhibits prkaa1/prkaa2, ulk1b/ulk1a/ulk2, atg13 and gabarapl2 group (gabarapl2, gabarapa, map1lc3c, map1lc3a, map1lc3cl, map1lc3b, zgc:92606, 129348539 [GABARAP]) by phosphorylation.
* prkacaa group activates akt1s1 by phosphorylation.
* akt1s1 inhibits mtor and rptor.
* itpr1b/111575102 [ITPR1] inhibits becn1.
* tp53inp2b/si:ch211-260e23.9 activates vmp1/111566699 [VMP1] and gabarapl2 group.
* stx17 activates atg14.
* supt20h activates atg9b/atg9a.
* sh3glb1a activates uvrag and atg9b/atg9a.
* uvrag indirectly inhibits atg14.
* uvrag activates becn1.
* ern1/ern2 indirectly activates mapk9 group.
* eif2ak3 activates eif2s1b by phosphorylation.
* eif2ak4 activates eif2s1b by phosphorylation.
* dapk3 group (dapk3, dapk2a, dapk1, dapk2b, si:dkey-240h12.4) activates becn1 by phosphorylation.
* badb inhibits the complex of 111579931 [BCL2]/111588684 [BCL2] + bcl2l1/111573969 [BCL2L1].
* hmgb1b/hmgb1a activates becn1.
* pik3r4 activates pik3c3.
* mtmr3/mtmr4 inhibits 1-Phosphatidyl-1D-myo-inositol 3-phosphate by dephosphorylation.
* 1-Phosphatidyl-1D-myo-inositol 3-phosphate activates wipi1/wipi2/wdr45b and zfyve1/si:ch211-11n16.2/111583643 [ZFYVE1].
* mtmr14 inhibits 1-Phosphatidyl-1D-myo-inositol 3-phosphate by dephosphorylation.
* atg7 activates atg12 and gabarapl2 group.
* atg12 binds atg5.
* atg10 activates atg12.
* atg16l1/atg16l2/129349380 [ATG16L1] binds the complex of atg5 + atg12.
* rab33ba/zgc:101559 activates atg16l1/atg16l2/129349380 [ATG16L1].
* The complex of atg12 + atg5 + atg16l1/atg16l2/129349380 [ATG16L1] activates atg3.
* The complex of atg12 + atg5 + atg16l1/atg16l2/129349380 [ATG16L1] indirectly activates gabarapl2 group.
* atg3 activates gabarapl2 group.
* prkcq indirectly activates gabarapl2 group.
* atg4b group (atg4b, atg4da, atg4c, 111566401 [ATG4]) activates gabarapl2 group.
* cflar inhibits atg3.
* Phosphatidylethanolamine binds gabarapl2 group.
* gabarapl2 group binds sqstm1 group (sqstm1, nbr1a, nbr1b, optn, calcoco2, tax1bp1a, tax1bp1b, wdfy3).
* sqstm1 group binds rps27a group (rps27a, ubb, 111566873 [RP-L40e], 111573872 [RP-L40e], 111566116 [UBB_C]).
* stx17 binds snap29.
* snap29 binds vamp8/si:ch73-234b20.5/118470511 [VAMP8].
* ykt6 binds snap29.
* snap29 binds stx7l.
* gabarapl2 group binds epg5, plekhm1, vps11 group (vps11, vps16, vps18, vps33a, vps39, vps41), birc6 and gorasp1a group (gorasp1a, gorasp2, 111567280 [GORASP], 111567977 [GORASP]).
* epg5 binds rab7a/111566639 [RAB7A]/si:dkey-13a21.4.
* gorasp1a group binds lamp1b/lamp2/lamp1a.
* vps11 group binds rab7a/111566639 [RAB7A]/si:dkey-13a21.4.
* plekhm1 binds rab7a/111566639 [RAB7A]/si:dkey-13a21.4.

[Genes]
* cflar (111562391): CASP8 and FADD-like apoptosis regulator [K04724]
* eif2ak4 (111562530): eIF-2-alpha kinase GCN2 [K16196; EC 2.7.11.1]
* c9orf72 (111562580): guanine nucleotide exchange factor C9orf72 homolog isoform X1 [K23609]
* atg10 (111562883): ubiquitin-like-conjugating enzyme ATG10 [K17888]
* atg7 (111562910): ubiquitin-like modifier-activating enzyme ATG7 isoform X1 [K08337]
* atg16l2 (111563037): autophagy-related protein 16-2-like [K20868]
* map1lc3c (111563087): microtubule-associated proteins 1A/1B light chain 3C isoform X1 [K10435]
* kras (111563125): GTPase KRas isoform X1 [K07827]
* rras2 (111563272): ras-related protein R-Ras2 [K07830]
* hmgb1b (111563689): high mobility group protein B1b [K10802]
* 111564302: ras-related protein ORAB-1-like [K07874]
* atg16l1 (111564449): autophagy-related protein 16-1 isoform X1 [K17890]
* eif2s1b (111564603): eukaryotic translation initiation factor 2 subunit 1 [K03237]
* atg4b (111565029): cysteine protease ATG4B isoform X1 [K08342; EC 3.4.22.-]
* zgc:55558 (111565328): GTPase KRas [K07827]
* mapk3 (111565366): mitogen-activated protein kinase 3 [K04371; EC 2.7.11.24]
* dapk3 (111565545): death-associated protein kinase 3 [K08803; EC 2.7.11.1]
* wdfy3 (111565608): WD repeat and FYVE domain-containing protein 3 isoform X4 [K22262]
* lamp1b (111565697): lysosome-associated membrane glycoprotein 1b [K06528]
* si:ch73-234b20.5 (111565807): vesicle-associated membrane protein 8 [K08512]
* supt20h (111565916): transcription factor SPT20 homolog isoform X1 [K21245]
* map3k7 (111566069): mitogen-activated protein kinase kinase kinase 7 isoform X1 [K04427; EC 2.7.11.25]
* akt2 (111566093): RAC-beta serine/threonine-protein kinase isoform X1 [K04456; EC 2.7.11.1]
* 111566116: ubiquitin B/C [K08770]
* 111566177: insulin-like [K04526]
* 111566401: cysteine protease ATG4D-like [K08342; EC 3.4.22.-]
* rragd (111566501): ras-related GTP-binding protein D isoform X1 [K16186]
* ern1 (111566526): serine/threonine-protein kinase/endoribonuclease IRE1 [K08852; EC 2.7.11.1, 3.1.26.-]
* 111566540: insulin receptor substrate 2 [K07187]
* irs2b (111566595): insulin receptor substrate 2 [K07187]
* prkcda (111566615): protein kinase C, delta a [K06068; EC 2.7.11.13]
* rhebl1 (111566628): ras homolog, mTORC1 binding like 1 [K07208]
* 111566639: ras-related protein rab7-like [K07897; EC 3.6.5.2]
* rps6kb1a (111566696): ribosomal protein S6 kinase beta-1 isoform X1 [K04688; EC 2.7.11.1]
* 111566699: vacuole membrane protein 1 [K21248]
* pik3r3b (111566758): phosphoinositide-3-kinase, regulatory subunit 3b (gamma) isoform X1 [K02649]
* pik3r2 (111566849): phosphatidylinositol 3-kinase regulatory subunit beta [K02649]
* 111566873: ubiquitin-large subunit ribosomal protein L40e [K02927]
* bnip4 (111566894): BCL2 interacting protein 4 [K15464]
* mtmr3 (111567161): myotubularin-related protein 3 isoform X2 [K18082; EC 3.1.3.48, 3.1.3.64, 3.1.3.95]
* 111567280: Golgi reassembly-stacking protein [K26797]
* becn1 (111567294): beclin-1 [K08334]
* mtor (111567358): serine/threonine-protein kinase mTOR [K07203; EC 2.7.11.1]
* rptor (111567444): regulatory-associated protein of mTOR isoform X2 [K07204]
* ykt6 (111567832): synaptobrevin homolog YKT6 [K08516]
* mtmr4 (111567937): myotubularin-related protein 4 isoform X1 [K18082; EC 3.1.3.48, 3.1.3.64, 3.1.3.95]
* tsc1b (111567968): TSC complex subunit 1b isoform X1 [K07206]
* 111567977: Golgi reassembly-stacking protein [K26797]
* dapk2a (111567998): death-associated protein kinase 3 [K08803; EC 2.7.11.1]
* map2k2a (111568133): dual specificity mitogen-activated protein kinase kinase 2a [K04369; EC 2.7.12.2]
* ddit4 (111568147): DNA damage-inducible transcript 4 protein [K08270]
* atg3 (111568151): ubiquitin-like-conjugating enzyme ATG3 [K08343]
* pik3r4 (111568270): phosphoinositide 3-kinase regulatory subunit 4 isoform X1 [K08333; EC 2.7.11.1]
* zgc:101559 (111568461): ras-related protein Rab-33B-like isoform X1 [K07920]
* nbr1a (111568509): NBR1 autophagy cargo receptor a isoform X1 [K17987]
* ptenb (111568527): phosphatidylinositol 3,4,5-trisphosphate 3-phosphatase and dual-specificity protein phosphatase PTEN [K01110; EC 3.1.3.16, 3.1.3.48, 3.1.3.67]
* rb1cc1 (111568633): RB1-inducible coiled-coil protein 1 [K17589]
* atg9b (111568636): autophagy-related protein 9B [K17907]
* gabarapl2 (111568877): gamma-aminobutyric acid receptor-associated protein-like 2 [K08341]
* map1lc3a (111568922): microtubule-associated proteins 1A/1B light chain 3A [K10435]
* zgc:92606 (111568932): gamma-aminobutyric acid receptor-associated protein-like 1 [K08341]
* 111569137: phosphatidylinositol 3-kinase regulatory subunit alpha-like isoform X1 [K02649]
* eif2ak3 (111569316): eukaryotic translation initiation factor 2-alpha kinase 3 [K08860; EC 2.7.11.1]
* atg5 (111569514): autophagy protein 5 [K08339]
* mapk9 (111569535): mitogen-activated protein kinase 9 isoform X1 [K04440; EC 2.7.11.24]
* cts12 (111569582): procathepsin L isoform X2 [K01365; EC 3.4.22.15]
* itpr1b (111569665): inositol 1,4,5-trisphosphate receptor type 1 isoform X1 [K04958]
* pik3cb (111569702): phosphatidylinositol 4,5-bisphosphate 3-kinase catalytic subunit beta isoform [K00922; EC 2.7.1.153]
* 111569939: cathepsin B-like [K01363; EC 3.4.22.1]
* vps41 (111570032): vacuolar protein sorting-associated protein 41 homolog isoform X2 [K20184]
* lamp2 (111570096): lysosome-associated membrane glycoprotein 2 isoform X1 [K06528]
* atg4da (111570159): cysteine protease atg4da [K08342; EC 3.4.22.-]
* tax1bp1a (111570277): tax1-binding protein 1 homolog A [K21347]
* smcr8a (111570335): guanine nucleotide exchange protein smcr8a [K23611]
* akt1 (111570511): RAC-alpha serine/threonine-protein kinase [K04456; EC 2.7.11.1]
* 111570617: ras-related protein Rab-8A [K07901]
* ctsd (111570706): cathepsin D [K01379; EC 3.4.23.5]
* dapk1 (111570712): death-associated protein kinase 1 [K08803; EC 2.7.11.1]
* ctsla (111570713): cathepsin La [K01365; EC 3.4.22.15]
* vamp8 (111570810): vesicle-associated membrane protein 8 isoform X1 [K08512]
* traf6 (111571002): TNF receptor-associated factor 6 [K03175; EC 2.3.2.27]
* nrbf2b (111571021): nuclear receptor-binding factor 2b [K21246]
* rragcb (111571055): ras-related GTP binding Cb isoform X1 [K16186]
* atg14 (111571112): beclin 1-associated autophagy-related key regulator [K17889]
* atg9a (111571678): autophagy-related protein 9A [K17907]
* si:ch73-335l21.1 (111571694): insulin receptor substrate 1-B [K16172]
* tsc2 (111571907): tuberin isoform X2 [K07207]
* igf1ra (111571920): insulin-like growth factor 1a receptor [K05087; EC 2.7.10.1]
* map2k2b (111572311): dual specificity mitogen-activated protein kinase kinase 2b [K04369; EC 2.7.12.2]
* stk11 (111572315): serine/threonine-protein kinase STK11 [K07298; EC 2.7.11.1]
* wdr41 (111572630): WD repeat-containing protein 41 [K23610]
* atg2b (111572680): autophagy-related protein 2 homolog B isoform X1 [K17906]
* vps11 (111572712): vacuolar protein sorting-associated protein 11 homolog [K20179]
* akt1s1 (111572742): uncharacterized protein akt1s1 [K16184]
* rraga (111572999): ras-related GTP-binding protein A [K16185]
* 111573051: ras-related protein Rab-39B-like [K07925]
* map2k1 (111573164): dual specificity mitogen-activated protein kinase kinase 1 isoform X1 [K04368; EC 2.7.12.2]
* ctsl.1 (111573324): cathepsin L.1 [K01365; EC 3.4.22.15]
* pik3cd (111573373): phosphatidylinositol 4,5-bisphosphate 3-kinase catalytic subunit delta isoform [K00922; EC 2.7.1.153]
* vps39 (111573542): vam6/Vps39-like protein isoform X3 [K20183]
* rab33ba (111573620): RAB33B, member RAS oncogene family a [K07920]
* prkacaa (111573654): protein kinase, cAMP-dependent, catalytic, alpha, genome duplicate a isoform X1 [K04345; EC 2.7.11.11]
* 111573872: ubiquitin-large subunit ribosomal protein L40e [K02927]
* 111573893: DNA-damage-inducible transcript 4 [K08270]
* 111573943: phosphatidylinositol 3-kinase regulatory subunit gamma-like [K02649]
* si:dkey-13a21.4 (111573968): ras-related protein rab7 [K07897; EC 3.6.5.2]
* 111573969: bcl-2-like protein 1 [K04570]
* si:dkeyp-97e7.9 (111573970): DEP domain-containing mTOR-interacting protein [K20402]
* deptor (111574009): DEP domain-containing mTOR-interacting protein isoform X1 [K20402]
* si:ch211-260e23.9 (111574035): tumor protein p53-inducible nuclear protein 2 [K21247]
* prkcq (111574060): protein kinase C theta type [K18052; EC 2.7.11.13]
* zfyve1 (111574228): zinc finger FYVE domain-containing protein 1 isoform X1 [K17603]
* si:ch211-11n16.2 (111574517): zinc finger FYVE domain-containing protein 1 [K17603]
* vps18 (111574739): vacuolar protein sorting-associated protein 18 homolog [K20181]
* prkaa1 (111574778): 5'-AMP-activated protein kinase catalytic subunit alpha-1 [K07198; EC 2.7.11.31]
* 111575102: inositol 1,4,5-trisphosphate receptor type 1 isoform X1 [K04958]
* ubb (111575192): polyubiquitin-B [K08770]
* atg101 (111575196): autophagy-related protein 101 [K19730]
* irs4b (111575407): insulin receptor substrate 2 [K07187]
* atg4c (111575423): cysteine protease ATG4C [K08342; EC 3.4.22.-]
* rab8a (111575493): ras-related protein Rab-8A [K07901]
* bcl2l1 (111575580): bcl-2-like protein 1 [K04570]
* mapk10 (111575648): mitogen-activated protein kinase 10 isoform X1 [K04440; EC 2.7.11.24]
* tank (111575755): TRAF family member-associated NF-kappa-B activator [K12650]
* rab42a (111575781): ras-related protein Rab-42a [K07925]
* uvrag (111576263): UV radiation resistance-associated gene protein [K21249]
* tp53inp2b (111576282): tumor protein p53-inducible nuclear protein 2 [K21247]
* atg2a (111576365): autophagy-related protein 2 homolog A [K17906]
* smcr8b (111576480): guanine nucleotide exchange protein smcr8b [K23611]
* tbk1 (111576738): serine/threonine-protein kinase TBK1 [K05410; EC 2.7.11.10]
* 111576980: Ras homolog enriched in brain [K07208]
* rab1ba (111577180): zRAB1B, member RAS oncogene family a [K07874]
* gabarapa (111577201): GABA(A) receptor-associated protein a [K08341]
* snap29 (111577277): synaptosomal-associated protein 29 [K08509]
* mapk8a (111577431): mitogen-activated protein kinase 8 isoform X1 [K04440; EC 2.7.11.24]
* wdr45b (111577816): WD repeat domain phosphoinositide-interacting protein 3 [K22991]
* stx17 (111577850): syntaxin-17 [K08491]
* epas1a (111577890): endothelial PAS domain-containing protein 1 isoform X2 [K08268]
* prkacab (111577932): cAMP-dependent protein kinase catalytic subunit alpha [K04345; EC 2.7.11.11]
* ambra1b (111578061): activating molecule in BECN1-regulated autophagy protein 1B [K17985]
* wipi1 (111578314): WD repeat domain phosphoinositide-interacting protein 1 [K17908]
* mapk1 (111578326): mitogen-activated protein kinase 1 [K04371; EC 2.7.11.24]
* ulk1b (111578833): serine/threonine-protein kinase ULK1 isoform X2 [K21357; EC 2.7.11.1]
* hif1aa (111578922): hypoxia inducible factor 1 subunit alpha a [K08268]
* prkacbb (111579002): protein kinase, cAMP-dependent, catalytic, beta b isoform X1 [K04345; EC 2.7.11.11]
* prkaa2 (111579210): 5'-AMP-activated protein kinase catalytic subunit alpha-2 [K07198; EC 2.7.11.31]
* nbr1b (111579410): next to BRCA1 gene 1 protein isoform X1 [K17987]
* rras (111579421): ras-related protein R-Ras isoform X1 [K07830]
* ern2 (111579494): serine/threonine-protein kinase/endoribonuclease IRE1 [K08852; EC 2.7.11.1, 3.1.26.-]
* mrasa (111579771): ras-related protein M-Ras [K07831]
* 111579842: ribosomal protein S6 kinase beta-2-like [K04688; EC 2.7.11.1]
* 111579931: apoptosis regulator Bcl-2-like [K02161]
* hif1al (111580036): hypoxia inducible factor 1 subunit alpha, like [K08268]
* pik3c3 (111580203): phosphatidylinositol 3-kinase catalytic subunit type 3 isoform X1 [K00914; EC 2.7.1.137]
* lamp1a (111580290): lysosome-associated membrane glycoprotein 1a [K06528]
* vps33a (111580374): vacuolar protein sorting-associated protein 33A [K20182]
* rragca (111580598): ras-related GTP binding Ca [K16186]
* akt3a (111581166): RAC-gamma serine/threonine-protein kinase [K04456; EC 2.7.11.1]
* ulk2 (111581220): serine/threonine-protein kinase ULK2 [K08269; EC 2.7.11.1]
* dapk2b (111581266): death-associated protein kinase 2 isoform X1 [K08803; EC 2.7.11.1]
* rheb (111581436): GTP-binding protein Rheb isoform X2 [K07208]
* 111581473: phosphatidylinositol 4,5-bisphosphate 3-kinase catalytic subunit alpha isoform [K00922; EC 2.7.1.153]
* akt3b (111581655): RAC-gamma serine/threonine-protein kinase [K04456; EC 2.7.11.1]
* 111582245: calcium/calmodulin-dependent protein kinase kinase 2-like [K07359; EC 2.7.11.17]
* mapk8b (111582355): mitogen-activated protein kinase 8 isoform X1 [K04440; EC 2.7.11.24]
* pik3r1 (111582380): phosphatidylinositol 3-kinase regulatory subunit alpha isoform X1 [K02649]
* ulk1a (111583080): serine/threonine-protein kinase ULK1a isoform X1 [K21357; EC 2.7.11.1]
* 111583211: serine/threonine-protein phosphatase 2A catalytic subunit alpha isoform-like isoform X1 [K04382; EC 3.1.3.16]
* 111583301: ras-related protein ORAB-1 [K07874]
* 111583643: zinc finger FYVE domain-containing protein 1-like [K17603]
* ppp2cab (111583947): serine/threonine-protein phosphatase 2A catalytic subunit alpha isoform [K04382; EC 3.1.3.16]
* hrasa (111584369): HRas proto-oncogene, GTPase a [K02833]
* mtmr14 (111584396): myotubularin-related protein 14 [K18086; EC 3.1.3.64, 3.1.3.95]
* 111584424: RAC-beta serine/threonine-protein kinase-like [K04456; EC 2.7.11.1]
* vps16 (111584456): vacuolar protein sorting-associated protein 16 homolog [K20180]
* pdpk1b (111584920): 3-phosphoinositide dependent protein kinase 1b [K06276; EC 2.7.11.1]
* igbp1 (111584965): immunoglobulin-binding protein 1 [K17606]
* si:dkey-240h12.4 (111585257): death-associated protein kinase 2 isoform X1 [K08803; EC 2.7.11.1]
* wipi2 (111585315): WD repeat domain phosphoinositide-interacting protein 2 isoform X1 [K17908]
* sqstm1 (111585345): sequestosome-1 isoform X1 [K14381]
* atg13 (111585690): autophagy-related protein 13 isoform X1 [K08331]
* rab39b (111585721): ras-related protein Rab-39B [K07925]
* rps27a (111585793): ubiquitin-40S ribosomal protein S27a [K02977]
* zgc:158659 (111586024): phosphatidylinositol 4,5-bisphosphate 3-kinase catalytic subunit alpha isoform [K00922; EC 2.7.1.153]
* gorasp1a (111586240): Golgi reassembly-stacking protein 1a [K26797]
* prkacba (111586379): protein kinase, cAMP-dependent, catalytic, beta a [K04345; EC 2.7.11.11]
* 111586466: serine/threonine-protein phosphatase 2A catalytic subunit beta isoform [K04382; EC 3.1.3.16]
* birc6 (111586796): baculoviral IAP repeat-containing protein 6 isoform X1 [K10586; EC 2.3.2.23]
* 111587052: phosphatidylinositol 3-kinase regulatory subunit gamma-like [K02649]
* map1lc3cl (111587054): microtubule-associated proteins 1A/1B light chain 3C [K10435]
* sh3glb1a (111587073): endophilin-B1a [K11248]
* stx7l (111587288): syntaxin-7 isoform X2 [K08488]
* ins (111587296): insulin isoform X2 [K04526]
* igf1rb (111587416): insulin-like growth factor 1b receptor [K05087; EC 2.7.10.1]
* plekhm1 (111587458): pleckstrin homology domain-containing family M member 1 isoform X1 [K23282]
* epg5 (111587795): ectopic P granules protein 5 homolog isoform X1 [K23883]
* zgc:73226 (111587836): BCL2/adenovirus E1B 19 kDa protein-interacting protein 3 [K15464]
* insb (111588046): preproinsulin b [K04526]
* gorasp2 (111588087): Golgi reassembly-stacking protein 2 [K26797]
* hmgb1a (111588264): high mobility group protein B1a [K10802]
* calcoco2 (111588303): calcium-binding and coiled-coil domain-containing protein 2 isoform X1 [K21348]
* badb (111588385): BCL2 associated agonist of cell death b [K02158]
* mlst8 (111588438): target of rapamycin complex subunit lst8 [K08266]
* 111588464: phosphatidylinositol 4,5-bisphosphate 3-kinase catalytic subunit alpha isoform-like [K00922; EC 2.7.1.153]
* si:ch211-284e13.4 (111588524): insulin receptor substrate 1-B [K16172]
* ptena (111588572): phosphatase and tensin homolog A isoform X1 [K01110; EC 3.1.3.16, 3.1.3.48, 3.1.3.67]
* 111588684: apoptosis regulator Bcl-2-like [K02161]
* raf1a (111588716): raf-1 proto-oncogene, serine/threonine kinase a isoform X3 [K04366; EC 2.7.11.1]
* rab7a (111588772): ras-related protein Rab-7a [K07897; EC 3.6.5.2]
* tax1bp1b (111588854): tax1-binding protein 1 homolog B isoform X1 [K21347]
* rps6kb1b (111588930): ribosomal protein S6 kinase beta-1 [K04688; EC 2.7.11.1]
* vmp1 (111588932): vacuole membrane protein 1 isoform X1 [K21248]
* optn (111589064): optineurin isoform X2 [K19946]
* ctsba (111589113): cathepsin B [K01363; EC 3.4.22.1]
* map1lc3b (118469251): microtubule-associated proteins 1A/1B light chain 3B [K10435]
* 118470511: vesicle-associated membrane protein 8 [K08512]
* 129348407: RAC-gamma serine\/threonine-protein kinase-like [K04456; EC 2.7.11.1]
* 129348539: GABA(A) receptor-associated protein [K08341]
* 129349380: autophagy-related protein 16-1 [K17890]
* atg12 (129349650): ubiquitin-like protein ATG12 [K08336]

[Compounds on the reference map, across all species]
GDP; GTP; Phosphatidylethanolamine; 1-Phosphatidyl-D-myo-inositol; 1-Phosphatidyl-1D-myo-inositol 3-phosphate; Phosphatidylinositol-3,4,5-trisphosphate

[Related pathways]
* MAPK signaling pathway; Protein processing in endoplasmic reticulum; Lysosome biogenesis; mTOR signaling pathway; Insulin signaling pathway
